C5-Branched dibasic acid metabolism - Melaminivora jejuensis
KEGG pathway mje00660
Organism: Melaminivora jejuensis (Prokaryotes > Bacteria > Betaproteobacteria > Melaminivora)
Derived from the reference map by orthology, which does not show that the pathway is active here.
Class: Metabolism > Carbohydrate metabolism

## Isoleucine biosynthesis, pyruvate => 2-oxobutanoate (module M00535, partly present)
1) Pyruvate => (R)-2-Methylmalate. Reaction R07399. No gene is listed for this step.
2) (R)-2-Methylmalate <=> 2-Methylmaleate. (R)-2-Methylmalate <=> 2-Methylmaleate + H2O (R03896, EC 4.2.1.35). Catalysed by 3-isopropylmalate/(R)-2-methylmalate dehydratase large subunit: leuC (LVC68_11645); 3-isopropylmalate/(R)-2-methylmalate dehydratase small subunit: leuD (LVC68_11650).
3) 2-Methylmaleate <=> D-erythro-3-Methylmalate. 2-Methylmaleate + H2O <=> D-erythro-3-Methylmalate (R03898, EC 4.2.1.35). Catalysed by 3-isopropylmalate/(R)-2-methylmalate dehydratase large subunit: leuC; 3-isopropylmalate/(R)-2-methylmalate dehydratase small subunit: leuD.
4) D-erythro-3-Methylmalate <=> 2-Oxobutanoate. 2-Oxobutanoate + CO2 + NADH + H+ <=> D-erythro-3-Methylmalate + NAD+ (R00994, EC 1.1.1.85). Catalysed by 3-isopropylmalate dehydrogenase: leuB (LVC68_11655).

## Further reactions
  Pyruvate => (S)-2-Acetolactate. (S)-2-Acetolactate + CO2 <=> 2 Pyruvate (R00226, EC 2.2.1.6). Catalysed by acetolactate synthase I/II/III large subunit: LVC68_03745, LVC68_07130, LVC68_08620; acetolactate synthase I/III small subunit: ilvN (LVC68_07135).
  Itaconate <=> Itaconyl-CoA. ATP + Itaconate + CoA <=> ADP + Orthophosphate + Itaconyl-CoA (R02404, EC 6.2.1.5). Catalysed by succinyl-CoA synthetase alpha subunit: sucD (LVC68_15650); succinyl-CoA synthetase beta subunit: sucC (LVC68_15645).
  Itaconyl-CoA <=> Itaconate. Succinyl-CoA + Itaconate <=> Succinate + Itaconyl-CoA (R02407, EC 2.8.3.-). Catalysed by itaconate CoA-transferase: LVC68_00520.
  (S)-2-Methylmalate <=> (3S)-Citramalyl-CoA. Succinyl-CoA + (S)-2-Methylmalate <=> Succinate + (3S)-Citramalyl-CoA (R03154, EC 2.8.3.22). Catalysed by itaconate CoA-transferase: LVC68_00520.
